Murein Biosynthesis in Pelagibaca bermudensis HTCC2601
Subsystem of EMBL GEMs Pelagibaca bermudensis HTCC2601, a genome-scale metabolic model of Pelagibaca bermudensis HTCC2601. It holds 12 reactions and 10 genes.
The model file names no subsystems; reactions are grouped by the subsystem or pathway that their identifiers have in BiGG, VMH, KEGG or MetaCyc, so a group may be only a fragment of its pathway.

1. N-Acetylneuraminate pyruvate-lyase (ACNPLYS), EC 2.5.1.56
   N-Acetyl-D-mannosamine + H2O + Phosphoenolpyruvate -> N-Acetylneuraminate + Phosphate  (cytosol)

2. Murein D,D-carboxypeptidase (murein5p3p) (periplasm) (MDDCP5pp), EC 3.4.16.4
   H2O + Two linked disacharide pentapeptide and tripeptide murein units (uncrosslinked, middle of chain) -> D-Alanine + Two linked disacharide tetrapeptide and tripeptide murein units (uncrosslinked, middle of chain)  (periplasm)
   Genes: WP_007793613.1 or WP_007793851.1 or WP_007798444.1

3. Murein polymerizing transglycosylase (MPTG)
   2 Undecaprenyl-diphospho-N-acetylmuramoyl-(N-acetylglucosamine)-L-ala-D-glu-meso-2,6-diaminopimeloyl-D-ala-D-ala [cytosol] -> 2 H+ [cytosol] + 2 Undecaprenyl diphosphate [cytosol] + Two linked disacharide pentapeptide murein units (uncrosslinked, middle of chain) [periplasm]
   Genes: WP_007794147.1 or WP_007799159.1 or JF542_RS08185 [WP_007799304_1] or WP_040545164.1 or (WP_007794147.1 and murJ [WP_007797003_1])

4. Murein crosslinking transpeptidase 1A:(A2pm->D-ala) (periplasm) (MCTP1App)
   Two linked disacharide pentapeptide murein units (uncrosslinked, middle of chain) -> D-Alanine + Two disacharide linked murein units, pentapeptide crosslinked tetrapeptide (A2pm->D-ala) (middle of chain)  (periplasm)
   Genes: WP_007799159.1 or WP_040544319.1 or WP_040545164.1

5. Murein D,D-carboxypeptidase (murein5px4p) (periplasm) (MDDCP1pp), EC 3.4.16.4
   H2O + Two disacharide linked murein units, pentapeptide crosslinked tetrapeptide (A2pm->D-ala) (middle of chain) -> D-Alanine + Two disacharide linked murein units, tetrapeptide corsslinked tetrapeptide (A2pm->D-ala) (middle of chain)  (periplasm)
   Genes: WP_007793613.1 or WP_007793851.1 or WP_007798444.1

6. Murein crosslinking transpeptidase 1B:(A2pm->A2pm) (periplasm) (MCTP1Bpp)
   Two linked disacharide pentapeptide murein units (uncrosslinked, middle of chain) -> D-Alanyl-D-alanine + Two disacharide linked murein units, pentapeptide corsslinked tripeptide (A2pm->A2pm) (middle of chain)  (periplasm)
   Genes: WP_040544319.1 or WP_040545164.1

7. Murein L,D-carboxypeptidase (murein5px3p) (periplasm) (MLDCP3App), EC 3.4.17.13
   H2O + Two disacharide linked murein units, pentapeptide corsslinked tripeptide (A2pm->A2pm) (middle of chain) -> D-Alanyl-D-alanine + Two disacharide linked murein units, tripeptide crosslinked tripeptide (A2pm->A2pm) (middle of chain)  (periplasm)

8. Murein D,D-carboxypeptidase (murein5p5p) (periplasm) (MDDCP3pp), EC 3.4.16.4
   H2O + Two linked disacharide pentapeptide murein units (uncrosslinked, middle of chain) -> D-Alanine + Two linked disacharide pentapeptide and tetrapeptide murein units (uncrosslinked, middle of chain)  (periplasm)
   Genes: WP_007793613.1 or WP_007793851.1 or WP_007798444.1

9. Murein D,D-carboxypeptidase (murein5p4p) (periplasm) (MDDCP4pp), EC 3.4.16.4
   H2O + Two linked disacharide pentapeptide and tetrapeptide murein units (uncrosslinked, middle of chain) -> D-Alanine + Two linked disacharide tetrapeptide murein units (uncrosslinked, middle of chain)  (periplasm)
   Genes: WP_007793613.1 or WP_007793851.1 or WP_007798444.1

10. Murein polymerizing transglycosylase 2 (three linked units) (MPTG2)
   Undecaprenyl-diphospho-N-acetylmuramoyl-(N-acetylglucosamine)-L-ala-D-glu-meso-2,6-diaminopimeloyl-D-ala-D-ala [cytosol] + Two linked disacharide pentapeptide murein units (uncrosslinked, middle of chain) [periplasm] -> H+ [cytosol] + Undecaprenyl diphosphate [cytosol] + Three linked disacharide pentapeptide murein units (uncrosslinked, middle of chain) [periplasm]
   Genes: WP_007794147.1 or WP_040545164.1 or WP_083793897.1 or (WP_007794147.1 and murJ [WP_007797003_1])

11. Murein crosslinking transpeptidase 1A:(A2pm->D-ala) (periplasm) (MCTP2App)
   Three linked disacharide pentapeptide murein units (uncrosslinked, middle of chain) -> 2 D-Alanine + Three disacharide linked murein units (pentapeptide crosslinked tetrapeptide (A2pm->D-ala) tetrapeptide corsslinked tetrapeptide (A2pm->D-ala)) (middle of chain)  (periplasm)
   Genes: WP_007799159.1 or WP_040544319.1 or WP_040545164.1

12. Murein D,D-carboxypeptidase (murein5px4px4p) (periplasm) (MDDCP2pp), EC 3.4.16.4
   H2O + Three disacharide linked murein units (pentapeptide crosslinked tetrapeptide (A2pm->D-ala) tetrapeptide corsslinked tetrapeptide (A2pm->D-ala)) (middle of chain) -> D-Alanine + Three disacharide linked murein units (tetrapeptide crosslinked tetrapeptide (A2pm->D-ala) & tetrapeptide corsslinked tetrapeptide (A2pm->D-ala)) (middle of chain)  (periplasm)
   Genes: WP_007793613.1 or WP_007793851.1 or WP_007798444.1

Genes: WP_007799159.1, WP_040544319.1, WP_040545164.1, WP_007793613.1, WP_007793851.1, WP_007798444.1, WP_007794147.1, JF542_RS08185, murJ, WP_083793897.1